Pathway: Sulfur metabolism - Iodobacter ciconiae
KEGG pathway iod00920
Organism: Iodobacter ciconiae (Prokaryotes > Bacteria > Betaproteobacteria > Iodobacter)
The steps and any description are KEGG's general ones. This genome's genes are matched to them by orthology.
Class: Metabolism > Energy metabolism

Sulfur is an essential element for life and the metabolism of organic sulfur compounds plays an important role in the global sulfur cycle. Sulfur occurs in various oxidation states ranging from +6 in sulfate to -2 in sulfide (H2S). Sulfate reduction can occur in both an energy consuming assimilatory pathway and an energy producing dissimilatory pathway. The assimilatory pathway, which is found in a wide range of organisms, produces reduced sulfur compounds for the biosynthesis of S-containing amino acids and does not lead to direct excretion of sulfide. In the dissimilatory pathway, which is restricted to obligatory anaerobic bacterial and archaeal lineages, sulfate (or sulfur) is the terminal electron acceptor of the respiratory chain producing large quantities of inorganic sulfide. Both pathways start from the activation of sulfate by reaction with ATP to form adenylyl sulfate (APS). In the assimilatory pathway APS is converted to 3'-phosphoadenylyl sulfate (PAPS) and then reduced to sulfite, and sulfite is further reduced to sulfide by the assimilatory sulfite reductase. In the dissimilatory pathway APS is directly reduced to sulfite, and sulfite is further reduced to sulfide by the dissimilatory sulfite reductase. The capacity for oxidation of sulfur is quite widespread among bacteria and archaea, comprising phototrophs and chemolithoautotrophs. The SOX (sulfur-oxidation) system is a well-known sulfur oxidation pathway and is found in both photosynthetic and non-photosynthetic sulfur-oxidizing bacteria. Green sulfur bacteria and purple sulfur bacteria carry out anoxygenic photosynthesis with reduced sulfur compounds such as sulfide and elemental sulfur, as well as thiosulfate (in some species with the SOX system), as the electron donor for photoautotrophic growth. In some chemolithoautotrophic sulfur oxidizers (such as Thiobacillus denitrificans), it has been suggested that dissimilatory sulfur reduction enzymes operate in the reverse direction, forming a sulfur oxidation pathway from sulfite to APS and then to sulfate.

## Reactions
- Sulfate <=> Adenylyl sulfate. ATP + Sulfate <=> Diphosphate + Adenylyl sulfate (R00529, EC 2.7.7.4). Catalysed by sulfate adenylyltransferase subunit 1: cysN (EJO50_13280); sulfate adenylyltransferase subunit 2: cysD (EJO50_13285).
- 3'-Phosphoadenylyl sulfate => Sulfite. Thioredoxin + 3'-Phosphoadenylyl sulfate <=> Thioredoxin disulfide + Sulfite + Adenosine 3',5'-bisphosphate (R02021, EC 1.8.4.8). Catalysed by phosphoadenosine phosphosulfate reductase: EJO50_00535.
- Sulfite <=> Hydrogen sulfide. Hydrogen sulfide + 3 NADP+ + 3 H2O <=> Sulfite + 3 NADPH + 3 H+ (R00858, EC 1.8.1.2). Catalysed by sulfite reductase (NADPH) hemoprotein beta-component: EJO50_01610.
- L-Serine => O-Acetyl-L-serine. L-Serine + Acetyl-CoA <=> O-Acetyl-L-serine + CoA (R00586, EC 2.3.1.30). Catalysed by serine O-acetyltransferase: cysE (EJO50_01475).
- O-Succinyl-L-homoserine + Hydrogen sulfide => Succinate + L-Homocysteine. O-Succinyl-L-homoserine + Hydrogen sulfide <=> L-Homocysteine + Succinate (R01288, EC 2.5.1.-). Catalysed by O-succinylhomoserine sulfhydrylase: EJO50_06905.
- Thiosulfate => Sulfite. Thiosulfate + Cyanide ion <=> Sulfite + Thiocyanate (R01931, EC 2.8.1.1). Catalysed by thiosulfate/3-mercaptopyruvate sulfurtransferase: EJO50_07145.
- L-Homoserine => O-Succinyl-L-homoserine. Succinyl-CoA + L-Homoserine <=> CoA + O-Succinyl-L-homoserine (R01777, EC 2.3.1.46). Catalysed by homoserine O-acetyltransferase/O-succinyltransferase: EJO50_13365.

## Other genes on the map
- EJO50_11960: sulfate ABC transporter substrate-binding protein [K02048]
- EJO50_11945: sulfate ABC transporter substrate-binding protein [K23163]
- cysT (EJO50_11965): sulfate ABC transporter permease subunit CysT [K02046]
- cysW (EJO50_11970): sulfate ABC transporter permease subunit CysW [K02047]
- EJO50_11975: sulfate ABC transporter ATP-binding protein [K02045; EC 7.3.2.3]
- cysK (EJO50_11785): cysteine synthase

## Modules complete in this genome
- Cysteine biosynthesis, serine => cysteine (M00021)
